Organism: Rhodopila globiformis. Proteins placed by automatic annotation (unreviewed entries).

Member: anhydro-N-acetylmuramic acid kinase (EC 2.7.1.170). Genes: anmK (CCS01_29320, A0A2S6MWT5)
  1,6-anhydro-N-acetyl-beta-muramate + ATP + H2O = N-acetyl-D-muramate 6-phosphate + ADP + H(+) [RHEA:24952]

Pathway: peptidoglycan recycling (cell wall biogenesis) in Rhodopila globiformis.
